L-proline degradation into L-glutamate in Legionella tucsonensis

Class: Amino-acid degradation. Proteins placed by automatic annotation (unreviewed entries).

Sub-pathway: L-glutamate from L-proline
Step 2 of 2: L-glutamate gamma-semialdehyde dehydrogenase (EC 1.2.1.88); proline dehydrogenase (EC 1.5.5.2). Genes: putA (Ltuc_1090, A0A0W0ZVS3)
  L-glutamate 5-semialdehyde + NAD(+) + H2O = L-glutamate + NADH + 2 H(+) [RHEA:30235]
  L-proline + a quinone = (S)-1-pyrroline-5-carboxylate + a quinol + H(+) [RHEA:23784]
